Klebsiella oxytoca 2022CK-00498
===============================

Carbohydrate-active enzymes of this genome, by CAZy family (locus or protein name [GenBank protein]).
Taxonomy ID: 571
Lineage: cellular organisms; Bacteria; Pseudomonadati; Pseudomonadota; Gammaproteobacteria; Enterobacterales; Enterobacteriaceae; Klebsiella
Glycoside Hydrolases (GH) in 82 proteins; GlycosylTransferases (GT) in 45 proteins; Polysaccharide Lyases (PL) in 7 proteins; Carbohydrate Esterases (CE) in 5 proteins; Auxiliary Activitys (AA) in 1 proteins; Carbohydrate-Binding Modules (CBM) in 19 proteins

GH1 (9): OGU21_06260 [WBD84292.1]; OGU21_04275 [WBD83930.1]; OGU21_06345 [WBD84309.1]; OGU21_07405 [WBD84499.1]; OGU21_17855 [WBD81450.1]; OGU21_05160 [WBD84082.1]; OGU21_08845 (AscB) [WBD84762.1]; OGU21_19665 [WBD81779.1]; OGU21_11975 [WBD85323.1]
GH2 (2): OGU21_03375 (EbgA) [WBD83760.1]; OGU21_14540 [WBD80831.1]
GH3 (4): OGU21_08885 (BglX) [WBD84770.1]; OGU21_15535 [WBD81014.1]; OGU21_10625 [WBD85080.1]; OGU21_16245 (NagZ) (fragment) [WBD81152.1]
GH4 (6): OGU21_00100 [WBD83156.1]; OGU21_15670 [WBD81041.1]; OGU21_24960 [WBD82751.1]; OGU21_09630 [WBD84910.1]; OGU21_24310 [WBD82631.1]; OGU21_00600 [WBD83241.1]
GH5+CBM35 (1): OGU21_06255 [WBD85675.1]
GH8 (2): OGU21_01230 [WBD83360.1]; OGU21_01285 (BcsZ) [WBD83370.1]
GH13 (5): OGU21_01010 [WBD83320.1]; OGU21_24300 (TreC) [WBD82629.1]; OGU21_13610 (TreY) [WBD85626.1]; OGU21_11695 [WBD85272.1]; OGU21_09940 (AmyA) [WBD84960.1]
GH18 (1): OGU21_15885 [WBD81084.1]
GH18+CBM5 (1): OGU21_19175 [WBD81685.1]
GH19+CBM73 (1): OGU21_22020 [WBD82208.1]
GH23 (5): OGU21_23200 (SltY) [WBD82433.1]; OGU21_10605 (EmtA) [WBD85076.1]; OGU21_07080 (MltF) [WBD84436.1]; OGU21_03890 (MltC) [WBD83855.1]; OGU21_25220 [WBD82801.1]
GH23+CBM50+CBM50 (1): OGU21_21850 (MltD) [WBD82182.1]
GH24 (1): OGU21_01345 [WBD83381.1]
GH28 (2): OGU21_19800 [WBD81804.1]; OGU21_21320 [WBD82091.1]
GH31 (2): OGU21_17830 [WBD81445.1]; OGU21_00590 (YicI) [WBD83239.1]
GH32 (2): OGU21_05075 [WBD84068.1]; OGU21_19650 [WBD81776.1]
GH33 (1): OGU21_14390 [WBD80802.1]
GH36 (1): OGU21_26620 [WBD83041.1]
GH37 (2): OGU21_01355 [WBD83383.1]; OGU21_10610 [WBD85077.1]
GH42 (1): OGU21_20545 [WBD81943.1]
GH43 (1): OGU21_22465 [WBD82291.1]
GH43+CBM91 (2): OGU21_03280 [WBD83744.1]; OGU21_14875 [WBD80892.1]
GH53 (1): OGU21_20550 [WBD81944.1]
GH63 (1): OGU21_03350 (YgjK) [WBD83756.1]
GH77 (1): OGU21_01895 (MalQ) [WBD83484.1]
GH78 (1): OGU21_13125 [WBD85537.1]
GH88 (1): OGU21_26700 [WBD83056.1]
GH91 (1): OGU21_26590 [WBD83035.1]
GH102 (1): OGU21_05515 (MltA) [WBD84149.1]
GH103 (1): OGU21_06430 (MltB) [WBD84326.1]
GH105 (1): OGU21_10105 [WBD84985.1]
GH108 (4): OGU21_15250 [WBD80960.1]; OGU21_23060 [WBD82406.1]; OGU21_14660 [WBD80853.1]; OGU21_20020 [WBD81847.1]
GH127 (1): OGU21_08025 [WBD84607.1]
GH186 (2): OGU21_16495 (MdoG) [WBD81199.1]; OGU21_12815 [WBD85480.1]
GHnc (5): OGU21_15060 [WBD80924.1]; OGU21_01015 [WBD83321.1]; OGU21_28705 [WBD86134.1]; OGU21_28200 [WBD85981.1]; OGU21_16295 (YceG) [WBD81161.1]
GT2 (10): OGU21_00810 [WBD83282.1]; OGU21_23955 [WBD82568.1]; OGU21_01560 (ArnC) [WBD83420.1]; OGU21_00875 [WBD83295.1]; OGU21_09350 [WBD84856.1]; OGU21_16490 (MdoH) [WBD81198.1]; OGU21_01275 (BcsA) [WBD83368.1]; OGU21_21690 [WBD82152.1]; OGU21_00800 [WBD83280.1]; OGU21_01210 (BcsA) [WBD83357.1]
GT4 (10): OGU21_09315 [WBD84849.1]; OGU21_00820 [WBD83284.1]; OGU21_09430 [WBD84872.1]; OGU21_21695 [WBD82153.1]; OGU21_09425 [WBD84871.1]; OGU21_09320 [WBD84850.1]; OGU21_00815 [WBD83283.1]; OGU21_17075 [WBD81302.1]; OGU21_21700 [WBD82154.1]; OGU21_09310 [WBD84848.1]
GT4+GT4+GT4 (1): OGU21_09420 [WBD84870.1]
GT5 (1): OGU21_01820 (GlgA) [WBD83469.1]
GT9 (5): OGU21_00825 (RfaQ) [WBD83285.1]; OGU21_15935 [WBD85775.1]; OGU21_00855 (RfaF) [WBD83291.1]; OGU21_00835 [WBD83287.1]; OGU21_00850 (RfaC) [WBD83290.1]
GT19 (1): OGU21_22040 (LpxB) [WBD82212.1]
GT20 (1): OGU21_10085 (OtsA) [WBD84981.1]
GT26 (1): OGU21_26070 (RffM) [WBD82945.1]
GT28 (1): OGU21_22565 (MurG) [WBD82311.1]
GT30 (1): OGU21_00805 (WaaA) [WBD83281.1]
GT35 (2): OGU21_01890 (MalP) [WBD83483.1]; OGU21_01825 (GlgP) [WBD83470.1]
GT51 (4): OGU21_01930 (MrcA) [WBD83491.1]; OGU21_02725 (MtgA) [WBD83641.1]; OGU21_07260 (PbpC) [WBD84471.1]; OGU21_22205 (MrcB) [WBD82243.1]
GT56 (1): OGU21_26080 [WBD82947.1]
GT73 (1): OGU21_00845 [WBD83289.1]
GT83 (1): OGU21_01575 (ArnT) [WBD83423.1]
GT84+GH189+GH94 (1): OGU21_04445 [WBD83958.1]
GT119 (2): OGU21_22570 (FtsW) [WBD82312.1]; OGU21_18880 (MrdB) [WBD81631.1]
GT120 (1): OGU21_26075 (WzyE) [WBD82946.1]
PL2 (1): OGU21_16805 [WBD81255.1]
PL9 (1): OGU21_27005 [WBD83110.1]
PL17 (1): OGU21_10465 [WBD85055.1]
PL22 (2): OGU21_05050 [WBD84063.1]; OGU21_05085 [WBD85668.1]
PL38 (2): OGU21_10495 [WBD85721.1]; OGU21_10470 [WBD85056.1]
CE4 (1): OGU21_16865 (PuuE) [WBD81266.1]
CE8 (2): OGU21_12955 [WBD85506.1]; OGU21_18150 [WBD81503.1]
CE9 (1): OGU21_18720 (NagA) [WBD81607.1]
CE11 (1): OGU21_22535 (LpxC) [WBD82305.1]
AA10+CBM73 (1): OGU21_24275 (GbpA) [WBD82624.1]
CBM34+GH13 (1): OGU21_21085 (MalZ) [WBD85825.1]
CBM41+CBM48+GH13 (1): OGU21_22220 (PulA) [WBD82246.1]
CBM48+GH13 (4): OGU21_01810 (GlgX) [WBD83467.1]; OGU21_13615 (GlgX) [WBD85627.1]; OGU21_01805 (GlgB) [WBD83466.1]; OGU21_13605 (TreZ) [WBD85625.1]
CBM50 (4): OGU21_05840 (NlpD) [WBD84213.1]; OGU21_04365 (ActS) [WBD83946.1]; OGU21_16970 (LysM) [WBD81283.1]; OGU21_10200 (MepM) [WBD85004.1]
CBMnc (1): OGU21_11345 [WBD85208.1]